Organism: Maribacter spongiicola. Proteins placed by automatic annotation (unreviewed entries).

Sub-pathway: CDP-diacylglycerol from sn-glycerol 3-phosphate
Step 3 of 3: phosphatidate cytidylyltransferase (EC 2.7.7.41). Genes: CLV90_3552 (A0A4R7JNA1)
  a 1,2-diacyl-sn-glycero-3-phosphate + CTP + H(+) = a CDP-1,2-diacyl-sn-glycerol + diphosphate [RHEA:16229]

Pathway: CDP-diacylglycerol biosynthesis (phospholipid metabolism) in Maribacter spongiicola.
